D-gluconate degradation in Eurypyga helias

Class: Carbohydrate acid metabolism. Proteins placed by automatic annotation (unreviewed entries).

Member: gluconokinase (EC 2.7.1.12). Genes: N326_09804 (A0A093INY0)
  D-gluconate + ATP = 6-phospho-D-gluconate + ADP + H(+) [RHEA:19433]
